AGORA2 Micromonospora aurantiaca ATCC 27029: Terpenoid backbone biosynthesis
Organism: Micromonospora aurantiaca ATCC 27029
17 reactions and 14 genes.
Reactions are grouped by the subsystem they have in other AGORA2 strains.

reaction | equation | compartment | EC | gene rule | PMID
1-deoxy-D-xylulose 5-phosphate synthase | Glyceraldehyde 3-phosphate + proton + Pyruvate -> Carbon dioxide + 1-deoxy-D-xylulose 5-phosphate | cytoplasm | 4.1.3.37 | 644283.3.3401.peg | -
1-deoxy-D-xylulose reductoisomerase, reversible | 1-deoxy-D-xylulose 5-phosphate + proton + Nicotinamide adenine dinucleotide phosphate - reduced <-> 2-C-methyl-D-erythritol 4-phosphate + Nicotinamide adenine dinucleotide phosphate | cytoplasm | 1.1.1.267 | g.2745.peg.259 | -
2-C-methyl-D-erythritol 4-phosphate cytidylyltransferase | 2-C-methyl-D-erythritol 4-phosphate + CTP + proton -> 4-(cytidine 5-diphospho)-2-C-methyl-D-erythritol + Diphosphate | cytoplasm | 2.7.7.60 | g.2745.peg.5038 or g.2745.peg.1237 | -
4-(cytidine 5-diphospho)-2-C-methyl-D-erythritol kinase | 4-(cytidine 5-diphospho)-2-C-methyl-D-erythritol + ATP -> 2-phospho-4-(cytidine 5-diphospho)-2-C-methyl-D-erythritol + ADP + proton | cytoplasm | 2.7.1.148 | g.2745.peg.6231 | -
2-C-methyl-D-erythritol 2,4-cyclodiphosphate synthase | 2-phospho-4-(cytidine 5-diphospho)-2-C-methyl-D-erythritol -> 2-C-methyl-D-erythritol 2,4-cyclodiphosphate + CMP | cytoplasm | 4.6.1.12 | g.2745.peg.5732 or g.2745.peg.5234 or g.2745.peg.3447 or g.2745.peg.2727 | -
2C-methyl-D-erythritol 2,4 cyclodiphosphate dehydratase | 2-C-methyl-D-erythritol 2,4-cyclodiphosphate + Nicotinamide adenine dinucleotide - reduced -> 1-hydroxy-2-methyl-2-(E)-butenyl 4-diphosphate + Water + Nicotinamide adenine dinucleotide | cytoplasm | 1.17.7.1 | g.2745.peg.264 | -
1-hydroxy-2-methyl-2-(E)-butenyl 4-diphosphate reductase (dmpp) | 1-hydroxy-2-methyl-2-(E)-butenyl 4-diphosphate + proton + Nicotinamide adenine dinucleotide - reduced -> Dimethylallyl diphosphate + Water + Nicotinamide adenine dinucleotide | cytoplasm | 1.17.1.2 | g.2745.peg.6093 | -
4-hydroxy-3-methylbut-2-enyl diphosphate reductase (NADP), reversible | 1-hydroxy-2-methyl-2-(E)-butenyl 4-diphosphate + proton + Nicotinamide adenine dinucleotide phosphate - reduced <-> Dimethylallyl diphosphate + Water + Nicotinamide adenine dinucleotide phosphate | cytoplasm | 1.17.1.2 | g.2745.peg.6093 | -
1-hydroxy-2-methyl-2-(E)-butenyl 4-diphosphate reductase (ipdp) | 1-hydroxy-2-methyl-2-(E)-butenyl 4-diphosphate + proton + Nicotinamide adenine dinucleotide - reduced -> Water + Isopentenyl diphosphate + Nicotinamide adenine dinucleotide | cytoplasm | 1.17.1.2 | g.2745.peg.6093 | -
geranylgeranyltranstransferase | 2-trans,6-trans,10-trans-geranylgeranyl diphosphate(3-) + Isopentenyl diphosphate -> all-trans-Pentaprenyl diphosphate + Diphosphate | cytoplasm | 2.5.1.81 | g.2745.peg.3562 or g.2745.peg.1834 | -
trans-pentaprenyltranstransferase | Isopentenyl diphosphate + all-trans-Pentaprenyl diphosphate -> all-trans-Hexaprenyl diphosphate + Diphosphate | cytoplasm | 2.5.1.90 | g.2745.peg.3562 or g.2745.peg.1834 | -
trans-hexaprenyltranstransferase | all-trans-Hexaprenyl diphosphate + Isopentenyl diphosphate -> all-trans-Heptaprenyl diphosphate + Diphosphate | cytoplasm | 2.5.1.30 | g.2745.peg.1834 or g.2745.peg.3562 | -
all-trans-Heptaprenyltransferase | all-trans-Heptaprenyl diphosphate + Isopentenyl diphosphate -> all-trans-Octaprenyl diphosphate + Diphosphate | cytoplasm | 2.5.1.90 | g.2745.peg.3562 or g.2745.peg.1834 | -
isopentenyl-diphosphateNAD(P)+ oxidoreductase | 1-hydroxy-2-methyl-2-(E)-butenyl 4-diphosphate + proton + Nicotinamide adenine dinucleotide phosphate - reduced -> Water + Isopentenyl diphosphate + Nicotinamide adenine dinucleotide phosphate | cytoplasm | 1.17.1.2 | g.2745.peg.6093 | -
geranylgeranyltransferase | 2 2-trans,6-trans,10-trans-geranylgeranyl diphosphate(3-) <-> Prephytoene diphosphate + Diphosphate | cytoplasm | 2.5.1.32 | g.2745.peg.1232 | -
geranylgeranyltransferase | Prephytoene diphosphate <-> Phytoene + Diphosphate | cytoplasm | 2.5.1.32 | g.2745.peg.1232 | -
geranylgeranyltransferase | Prephytoene diphosphate <-> 15-cis-Phytoene + Diphosphate | cytoplasm | 2.5.1.32 | g.2745.peg.1232 | -

Genes: g.2745.peg.6231, g.2745.peg.6093, g.2745.peg.259, 644283.3.3401.peg, g.2745.peg.1232, g.2745.peg.3562, g.2745.peg.1834, g.2745.peg.264, g.2745.peg.5732, g.2745.peg.5234, g.2745.peg.3447, g.2745.peg.2727, g.2745.peg.5038, g.2745.peg.1237